Virion - Ebolavirus, Lyssavirus and Morbillivirus - Nomascus leucogenys (northern white-cheeked gibbon)
KEGG pathway nle03265
Organism: Nomascus leucogenys (northern white-cheeked gibbon) (Eukaryotes > Animals > Mammals > Primates)
Derived from the reference map by orthology, which does not show that the pathway is active here.
Class: Genetic Information Processing > Information processing in viruses

[Genes]
- NGFR (100597065): tumor necrosis factor receptor superfamily member 16 [K02583]
- CD46 (100588200): membrane cofactor protein isoform X7 [K04007]
- CHRNA1 (100581855): nicotinic acetylcholine receptor alpha-1 [K04803]
- NCAM2 (100582593): neural cell adhesion molecule 2 isoform X1 [K06491]
- NCAM1 (100587870): neural cell adhesion molecule 1 isoform X18 [K06491]
- SLAMF1 (100597501): signaling lymphocytic activation molecule isoform X1 [K06536]
- 100584814: CD209 antigen-like protein 2 [K06563]
- 100604872: CD209 antigen isoform X2 [K06563]
- 100605870: C-type lectin domain family 4 member M isoform X7 [K06563]
- NECTIN4 (100598527): poliovirus receptor-related 4 [K06593]
- ASGR1 (100588153): asialoglycoprotein receptor 1 [K10063]
- NPC1 (100583917): NPC intracellular cholesterol transporter 1 isoform X1 [K12385]
- FCGR2B (101176250): low affinity immunoglobulin gamma Fc region receptor II-b isoform X4 [K12560]
